A KEGG organism pathway
Organism: Thermosipho ferrireducens (Prokaryotes > Bacteria > Thermotogota > Thermosipho)
Genes are placed on KEGG's reference pathway by orthology. The organism may not use every step.

[Reaction sequence 1 (genes listed for only part of it)]
Step 1: D-Glyceraldehyde 3-phosphate + Pyruvate <=> 1-Deoxy-D-xylulose 5-phosphate. Pyruvate + D-Glyceraldehyde 3-phosphate <=> 1-Deoxy-D-xylulose 5-phosphate + CO2 (R05636, EC 2.2.1.7). Catalysed by 1-deoxy-D-xylulose-5-phosphate synthase: JYK00_05060.
Step 2: 1-Deoxy-D-xylulose 5-phosphate => 2-C-Methyl-D-erythritol 4-phosphate. 2-C-Methyl-D-erythritol 4-phosphate + NADP+ <=> 1-Deoxy-D-xylulose 5-phosphate + NADPH + H+ (R05688, EC 1.1.1.267). Catalysed by 1-deoxy-D-xylulose-5-phosphate reductoisomerase: JYK00_07100.
Step 3: 2-C-Methyl-D-erythritol 4-phosphate => 4-(Cytidine 5'-diphospho)-2-C-methyl-D-erythritol. 2-C-Methyl-D-erythritol 4-phosphate + CTP <=> 4-(Cytidine 5'-diphospho)-2-C-methyl-D-erythritol + Diphosphate (R05633, EC 2.7.7.60). Catalysed by 2-C-methyl-D-erythritol 4-phosphate cytidylyltransferase: ispD (JYK00_09725).
Step 4: 4-(Cytidine 5'-diphospho)-2-C-methyl-D-erythritol => 2-Phospho-4-(cytidine 5'-diphospho)-2-C-methyl-D-erythritol. 4-(Cytidine 5'-diphospho)-2-C-methyl-D-erythritol + ATP <=> 2-Phospho-4-(cytidine 5'-diphospho)-2-C-methyl-D-erythritol + ADP (R05634, EC 2.7.1.148). Catalysed by 4-diphosphocytidyl-2-C-methyl-D-erythritol kinase: ispE (JYK00_01175).
Step 5: 2-Phospho-4-(cytidine 5'-diphospho)-2-C-methyl-D-erythritol => 2-C-Methyl-D-erythritol 2,4-cyclodiphosphate. Reaction R05637. No gene is listed for this step.
Step 6: 2-C-Methyl-D-erythritol 2,4-cyclodiphosphate => 1-Hydroxy-2-methyl-2-butenyl 4-diphosphate. 2-C-Methyl-D-erythritol 2,4-cyclodiphosphate + 2 Reduced ferredoxin <=> 1-Hydroxy-2-methyl-2-butenyl 4-diphosphate + H2O + 2 Oxidized ferredoxin (R08689, EC 1.17.7.1). Catalysed by (E)-4-hydroxy-3-methylbut-2-enyl-diphosphate synthase: ispG (JYK00_01545). Alternatively: 1-Hydroxy-2-methyl-2-butenyl 4-diphosphate + H2O + Oxidized flavodoxin <=> 2-C-Methyl-D-erythritol 2,4-cyclodiphosphate + Reduced flavodoxin (R10859, EC 1.17.7.3). Catalysed by (E)-4-hydroxy-3-methylbut-2-enyl-diphosphate synthase: ispG.
Step 7: 1-Hydroxy-2-methyl-2-butenyl 4-diphosphate => Isopentenyl diphosphate. 1-Hydroxy-2-methyl-2-butenyl 4-diphosphate + 2 Reduced ferredoxin + 2 H+ <=> Isopentenyl diphosphate + 2 Oxidized ferredoxin + H2O (R05884, EC 1.17.7.4). Catalysed by 4-hydroxy-3-methylbut-2-en-1-yl diphosphate reductase: ispH (JYK00_07970).
Step 8: Isopentenyl diphosphate <=> Dimethylallyl diphosphate. Reaction R01123. No gene is listed for this step.

[Reaction sequence 2]
Step 1: Dimethylallyl diphosphate + Isopentenyl diphosphate => Geranyl diphosphate. Dimethylallyl diphosphate + Isopentenyl diphosphate <=> Diphosphate + Geranyl diphosphate (R01658, EC 2.5.1.1). Catalysed by geranylgeranyl diphosphate synthase, type I: JYK00_06210.
Step 2: Geranyl diphosphate + Isopentenyl diphosphate => trans,trans-Farnesyl diphosphate. Geranyl diphosphate + Isopentenyl diphosphate <=> Diphosphate + trans,trans-Farnesyl diphosphate (R02003, EC 2.5.1.10). Catalysed by geranylgeranyl diphosphate synthase, type I: JYK00_06210.
Step 3: trans,trans-Farnesyl diphosphate + Isopentenyl diphosphate => Geranylgeranyl diphosphate. trans,trans-Farnesyl diphosphate + Isopentenyl diphosphate <=> Diphosphate + Geranylgeranyl diphosphate (R02061, EC 2.5.1.29). Catalysed by geranylgeranyl diphosphate synthase, type I: JYK00_06210.

[Further reactions]
* Acetyl-CoA <=> Acetoacetyl-CoA. 2 Acetyl-CoA <=> CoA + Acetoacetyl-CoA (R00238, EC 2.3.1.9). Catalysed by acetyl-CoA C-acetyltransferase: JYK00_06765.
* 1-Hydroxy-2-methyl-2-butenyl 4-diphosphate => Dimethylallyl diphosphate. Dimethylallyl diphosphate + 2 Oxidized ferredoxin + H2O <=> 1-Hydroxy-2-methyl-2-butenyl 4-diphosphate + 2 Reduced ferredoxin + 2 H+ (R08210, EC 1.17.7.4). Catalysed by 4-hydroxy-3-methylbut-2-en-1-yl diphosphate reductase: ispH.
* trans,trans-Farnesyl diphosphate => di-trans,poly-cis-Undecaprenyl diphosphate. trans,trans-Farnesyl diphosphate + 8 Isopentenyl diphosphate <=> di-trans,poly-cis-Undecaprenyl diphosphate + 8 Diphosphate (R06447, EC 2.5.1.31). Catalysed by undecaprenyl diphosphate synthase: uppS (JYK00_05765).
* trans,trans-Farnesyl diphosphate => all-trans-Octaprenyl diphosphate. trans,trans-Farnesyl diphosphate + 5 Isopentenyl diphosphate <=> all-trans-Octaprenyl diphosphate + 5 Diphosphate (R09248, EC 2.5.1.90). Catalysed by octaprenyl-diphosphate synthase: JYK00_07495.
* S-Farnesyl protein => Protein C-terminal S-farnesyl-L-cysteine. S-Farnesyl protein + H2O <=> Protein C-terminal S-farnesyl-L-cysteine + Peptide (R09845, EC 3.4.24.84). Catalysed by STE24 endopeptidase: JYK00_02530.

Name of this pathway: Terpenoid backbone biosynthesis - Thermosipho ferrireducens
KEGG pathway tfe00900
Class: Metabolism > Metabolism of terpenoids and polyketides
